# Brassinosteroid biosynthesis - Zingiber officinale (ginger)
KEGG pathway zof00905
Organism: Zingiber officinale (ginger) (Eukaryotes > Plants > Monocots > Ginger family)
Genes are placed on KEGG's reference pathway by orthology. The organism may not use every step.
Class: Metabolism > Metabolism of terpenoids and polyketides

Brassinosteroids are a group of plant steroid hormones that regulate growth and development. More than fifty naturally occurring brassinosteroids have been identified in a wide range of plant species. The most abundant and widely occurring brassinosteroids are C28 steroids, and among them brassinolide (BL) is the most biologically active. Plants have multiple pathways for biosynthesis of BL, which are derived from the steroid biosynthetic pathway. Two pathways from campestanol to castasterone (CS), C6 oxidation and the late-C6 oxidation pathways, operate in many plants. Another branching pathway, the early-C22 oxidation pathway, was demonstrated using a brassinosteroid-deficient mutant of Arabidopsis thaliana. Recently, a new shortcut pathway from campesterol to 6-deoxotyphasterol was demonstrated by a functional analysis of cytochrome P450 monooxygenases responsible for brassinosteroid biosynthesis. Thus, at least four pathways are involved in the biosynthesis of CS, and CS is further metabolized to BL by lactonization of the B ring.

[Castasterone biosynthesis, plants, campesterol => castasterone (module M00371, complete in this genome)]
(1) Campesterol => 22alpha-Hydroxy-campesterol. Campesterol + Oxygen + [Reduced NADPH---hemoprotein reductase] <=> 22alpha-Hydroxy-campesterol + [Oxidized NADPH---hemoprotein reductase] + H2O (R07445, EC 1.14.14.178). Catalysed by steroid 22S-hydroxylase: 122026256, 122026454, 122027838, 122028682, 122030413, 122030415, 122008713, 122032511, 122011363, 122034945, 122013395, 122014363, 122015895; steroid 22S-hydroxylase: 122045268.
(2) 22alpha-Hydroxy-campesterol => (22S)-22-Hydroxycampest-4-en-3-one. 22alpha-Hydroxy-campesterol + [Reduced NADPH---hemoprotein reductase] + Oxygen <=> (22S)-22-Hydroxycampest-4-en-3-one + [Oxidized NADPH---hemoprotein reductase] + 2 H2O (R07446, EC 1.14.19.79). Catalysed by 3beta,22alpha-dihydroxysteroid 3-dehydrogenase: 122027304, 122028724, 122036630, 122037555.
(3) (22S)-22-Hydroxycampest-4-en-3-one => 22alpha-Hydroxy-5alpha-campestan-3-one. (22S)-22-Hydroxycampest-4-en-3-one + NADPH + H+ <=> 22alpha-Hydroxy-5alpha-campestan-3-one + NADP+ (R07447, EC 1.3.1.22). Catalysed by steroid 5-alpha-reductase: 122017271, 122008808, 121972536.
(4) 22alpha-Hydroxy-5alpha-campestan-3-one => 3-Dehydro-6-deoxoteasterone. 22alpha-Hydroxy-5alpha-campestan-3-one + [Reduced NADPH---hemoprotein reductase] + Oxygen <=> 3-Dehydro-6-deoxoteasterone + [Oxidized NADPH---hemoprotein reductase] + H2O (R07791, EC 1.14.14.147). Catalysed by 3-epi-6-deoxocathasterone 23-monooxygenase: 122044032; 3-epi-6-deoxocathasterone 23-monooxygenase: 121976062.
(5) 3-Dehydro-6-deoxoteasterone <=> 6-Deoxotyphasterol. Reaction R07473. No gene is listed for this step.
(6) 6-Deoxotyphasterol => 6-Deoxocastasterone. 6-Deoxotyphasterol + NADPH + H+ + Oxygen <=> 6-Deoxocastasterone + NADP+ + H2O (R07474, EC 1.14.-.-). Catalysed by typhasterol/6-deoxotyphasterol 2alpha-hydroxylase: 122043939, 122029259, 122048512, 122049368, 122012681, 121983816, 122015188, 122038289, 122038290, 122039949.
(7) 6-Deoxocastasterone => 6alpha-Hydroxycastasterone. 6-Deoxocastasterone + Oxygen + [Reduced NADPH---hemoprotein reductase] <=> 6alpha-Hydroxycastasterone + H2O + [Oxidized NADPH---hemoprotein reductase] (R07450, EC 1.14.14.179). Catalysed by brassinosteroid 6-oxygenase: 122017716, 121975689, 122049062, 122034502, 122012212, 122039599.
(8) 6alpha-Hydroxycastasterone => Castasterone. 6alpha-Hydroxycastasterone + Oxygen + [Reduced NADPH---hemoprotein reductase] <=> Castasterone + 2 H2O + [Oxidized NADPH---hemoprotein reductase] (R07451, EC 1.14.14.179). Catalysed by brassinosteroid 6-oxygenase: 122017716, 121975689, 122049062, 122034502, 122012212, 122039599.

[Further reactions]
  Campest-4-en-3-one => 5alpha-Campestan-3-one. Campest-4-en-3-one + NADPH + H+ <=> 5alpha-Campestan-3-one + NADP+ (R07429, EC 1.3.1.22). Catalysed by steroid 5-alpha-reductase: 122017271, 122008808, 121972536.
  5alpha-Campestan-3-one => 22alpha-Hydroxy-5alpha-campestan-3-one. 5alpha-Campestan-3-one + Oxygen + [Reduced NADPH---hemoprotein reductase] <=> 22alpha-Hydroxy-5alpha-campestan-3-one + [Oxidized NADPH---hemoprotein reductase] + H2O (R07453, EC 1.14.14.178). Catalysed by steroid 22S-hydroxylase: 122026256, 122026454, 122027838, 122028682, 122030413, 122030415, 122008713, 122032511, 122011363, 122034945, 122013395, 122014363, 122015895; steroid 22S-hydroxylase: 122045268.
  6-Deoxocathasterone => 6-Deoxoteasterone. 6-Deoxocathasterone + Oxygen <=> 6-Deoxoteasterone + H2O (R07448, EC 1.14.-.-). Catalysed by 3-epi-6-deoxocathasterone 23-monooxygenase: 122044032; 3-epi-6-deoxocathasterone 23-monooxygenase: 121976062.
  6-Deoxoteasterone <=> 3-Dehydro-6-deoxoteasterone (R07449, EC 1.14.-.-). Catalysed by steroid 3-oxidase: 121988825, 122004838, 121997768, 122035986, 121971591.
  3-Dehydro-6-deoxoteasterone => 3-Dehydroteasterone. 3-Dehydro-6-deoxoteasterone + 2 Oxygen + 2 [Reduced NADPH---hemoprotein reductase] <=> 3-Dehydroteasterone + 3 H2O + 2 [Oxidized NADPH---hemoprotein reductase] (R07457, EC 1.14.14.179). Catalysed by brassinosteroid 6-oxygenase: 122017716, 121975689, 122049062, 122034502, 122012212, 122039599.
  Typhasterol => Castasterone. Typhasterol + NADPH + H+ + Oxygen <=> Castasterone + NADP+ + H2O (R07470, EC 1.14.-.-). Catalysed by typhasterol/6-deoxotyphasterol 2alpha-hydroxylase: 122043939, 122029259, 122048512, 122049368, 122012681, 121983816, 122015188, 122038289, 122038290, 122039949.
  Brassinolide <=> 26-Hydroxybrassinolide (R09762, EC 1.14.-.-). Catalysed by PHYB activation tagged suppressor 1: 121988860, 121988888, 122005602, 122008125, 122049602, 121997814, 122001310, 122015402, 122038767, 122040224.
  Castasterone <=> 26-Hydroxycastasterone (R09761, EC 1.14.-.-). Catalysed by PHYB activation tagged suppressor 1: 121988860, 121988888, 122005602, 122008125, 122049602, 121997814, 122001310, 122015402, 122038767, 122040224.
  6-Deoxoteasterone => Teasterone. 6-Deoxoteasterone + 2 Oxygen + 2 [Reduced NADPH---hemoprotein reductase] <=> Teasterone + 3 H2O + 2 [Oxidized NADPH---hemoprotein reductase] (R07455, EC 1.14.14.179). Catalysed by brassinosteroid 6-oxygenase: 122017716, 121975689, 122049062, 122034502, 122012212, 122039599.
  Teasterone <=> 3-Dehydroteasterone (R07444, EC 1.14.-.-). Catalysed by steroid 3-oxidase: 121988825, 122004838, 121997768, 122035986, 121971591.
  6-Deoxoteasterone <=> 3-Dehydro-6-deoxoteasterone. 6-Deoxoteasterone + [Reduced NADPH---hemoprotein reductase] + Oxygen <=> 3-Dehydro-6-deoxoteasterone + [Oxidized NADPH---hemoprotein reductase] + 2 H2O (R12965, EC 1.14.19.79). Catalysed by 3beta,22alpha-dihydroxysteroid 3-dehydrogenase: 122027304, 122028724, 122036630, 122037555.
  3-epi-6-Deoxocathasterone => 6-Deoxotyphasterol. 3-epi-6-Deoxocathasterone + [Reduced NADPH---hemoprotein reductase] + Oxygen <=> 6-Deoxotyphasterol + [Oxidized NADPH---hemoprotein reductase] + H2O (R07792, EC 1.14.14.147). Catalysed by 3-epi-6-deoxocathasterone 23-monooxygenase: 122044032; 3-epi-6-deoxocathasterone 23-monooxygenase: 121976062.
  6-Deoxotyphasterol => Typhasterol. 6-Deoxotyphasterol + 2 Oxygen + 2 [Reduced NADPH---hemoprotein reductase] <=> Typhasterol + 3 H2O + 2 [Oxidized NADPH---hemoprotein reductase] (R07458, EC 1.14.14.179). Catalysed by brassinosteroid 6-oxygenase: 122017716, 121975689, 122049062, 122034502, 122012212, 122039599.
  Campestanol => 6-Deoxocathasterone. Campestanol + Oxygen + [Reduced NADPH---hemoprotein reductase] <=> 6-Deoxocathasterone + [Oxidized NADPH---hemoprotein reductase] + H2O (R07454, EC 1.14.14.178). Catalysed by steroid 22S-hydroxylase: 122026256, 122026454, 122027838, 122028682, 122030413, 122030415, 122008713, 122032511, 122011363, 122034945, 122013395, 122014363, 122015895; steroid 22S-hydroxylase: 122045268.
  6-Oxocampestanol => Cathasterone. 6-Oxocampestanol + Oxygen + NADPH <=> Cathasterone + NADP+ + H2O (R07430, EC 1.14.13.-). Catalysed by steroid 22S-hydroxylase: 122026256, 122026454, 122027838, 122028682, 122030413, 122030415, 122008713, 122032511, 122011363, 122034945, 122013395, 122014363, 122015895.
  Cathasterone => Teasterone. Cathasterone + Oxygen + Reduced acceptor <=> Teasterone + H2O + Acceptor (R07431, EC 1.14.-.-). Catalysed by 3-epi-6-deoxocathasterone 23-monooxygenase: 122044032; 3-epi-6-deoxocathasterone 23-monooxygenase: 121976062.
  Campest-4-en-3-one => (22S)-22-Hydroxycampest-4-en-3-one. Campest-4-en-3-one + Oxygen + [Reduced NADPH---hemoprotein reductase] <=> (22S)-22-Hydroxycampest-4-en-3-one + [Oxidized NADPH---hemoprotein reductase] + H2O (R07452, EC 1.14.14.178). Catalysed by steroid 22S-hydroxylase: 122026256, 122026454, 122027838, 122028682, 122030413, 122030415, 122008713, 122032511, 122011363, 122034945, 122013395, 122014363, 122015895; steroid 22S-hydroxylase: 122045268.
  (22S)-22-Hydroxycampest-4-en-3-one => (22R,23R)-22,23-Dihydroxy-campest-4-en-3-one. (22S)-22-Hydroxycampest-4-en-3-one + [Reduced NADPH---hemoprotein reductase] + Oxygen <=> (22R,23R)-22,23-Dihydroxy-campest-4-en-3-one + [Oxidized NADPH---hemoprotein reductase] + H2O (R07787, EC 1.14.14.147). Catalysed by 3-epi-6-deoxocathasterone 23-monooxygenase: 122044032; 3-epi-6-deoxocathasterone 23-monooxygenase: 121976062.
  22alpha-Hydroxy-campesterol => (22R,23R)-22,23-Dihydroxycampesterol. 22alpha-Hydroxy-campesterol + [Reduced NADPH---hemoprotein reductase] + Oxygen <=> (22R,23R)-22,23-Dihydroxycampesterol + [Oxidized NADPH---hemoprotein reductase] + H2O (R07786, EC 1.14.14.147). Catalysed by 3-epi-6-deoxocathasterone 23-monooxygenase: 122044032; 3-epi-6-deoxocathasterone 23-monooxygenase: 121976062.

[Compounds on the reference map, across all species]
Campesterol; Brassinolide; Campest-4-en-3beta-ol; Campest-4-en-3-one; 5alpha-Campestan-3-one; Campestanol; 6alpha-Hydroxycampestanol; 6-Oxocampestanol; Cathasterone; Teasterone; 3-Dehydroteasterone; Typhasterol; Castasterone; 22alpha-Hydroxy-campesterol; (22S)-22-Hydroxycampest-4-en-3-one; 22alpha-Hydroxy-5alpha-campestan-3-one; 6-Deoxocathasterone; 6-Deoxoteasterone; 3-Dehydro-6-deoxoteasterone; 6-Deoxotyphasterol; 6-Deoxocastasterone; 6alpha-Hydroxycastasterone; 3-epi-6-Deoxocathasterone; (22R,23R)-22,23-Dihydroxycampesterol; (22R,23R)-22,23-Dihydroxy-campest-4-en-3-one; 7-Oxateasterone; 7-Oxatyphasterol; 26-Hydroxycastasterone; 26-Hydroxybrassinolide

[Modules complete in this genome]
  Castasterone biosynthesis, plants, campesterol => castasterone (M00371)

[Related pathways]
  Steroid biosynthesis
